Ubiquinone biosynthesis in Ferrimonas marina

Class: Cofactor biosynthesis. Proteins placed by automatic annotation (unreviewed entries).

Member: chorismate lyase (EC 4.1.3.40). Genes: ubiC (SAMN02745129_3653, A0A1M5XS51)
  chorismate = 4-hydroxybenzoate + pyruvate [RHEA:16505]
Member: 4-hydroxybenzoate polyprenyltransferase (EC 2.5.1.39). Genes: ubiA (SAMN02745129_3762, A0A1M5XWW7)
  all-trans-octaprenyl diphosphate + 4-hydroxybenzoate = 4-hydroxy-3-(all-trans-octaprenyl)benzoate + diphosphate [RHEA:27782]
Member: 2-methoxy-6-polyprenyl-1,4-benzoquinol methylase (EC 2.1.1.201); demethylmenaquinone methyltransferase (EC 2.1.1.163). Genes: ubiE (SAMN02745129_3785, A0A1M5XXJ5)
  a 2-methoxy-6-(all-trans-polyprenyl)benzene-1,4-diol + S-adenosyl-L-methionine = a 5-methoxy-2-methyl-3-(all-trans-polyprenyl)benzene-1,4-diol + S-adenosyl-L-homocysteine + H(+) [RHEA:28286]
  a 2-demethylmenaquinol + S-adenosyl-L-methionine = a menaquinol + S-adenosyl-L-homocysteine + H(+) [RHEA:42640]
Member: 4-hydroxy-3-polyprenylbenzoate decarboxylase (EC 4.1.1.98). Genes: ubiD (SAMN02745129_3766, A0A1M5XYC7)
  a 4-hydroxy-3-(all-trans-polyprenyl)benzoate + H(+) = a 2-(all-trans-polyprenyl)phenol + CO2 [RHEA:41680]
Member: 3-demethylubiquinol 3-O-methyltransferase (EC 2.1.1.64); 2-polyprenyl-6-hydroxyphenol methylase (EC 2.1.1.222). Genes: ubiG (SAMN02745129_0954, A0A1M5NAZ8)
  a 3-demethylubiquinol + S-adenosyl-L-methionine = a ubiquinol + S-adenosyl-L-homocysteine + H(+) [RHEA:44380]
  a 3-(all-trans-polyprenyl)benzene-1,2-diol + S-adenosyl-L-methionine = a 2-methoxy-6-(all-trans-polyprenyl)phenol + S-adenosyl-L-homocysteine + H(+) [RHEA:31411]
Other members. Genes: SAMN02745129_2647 (A0A1M5V8R5), ubiK (SAMN02745129_3719, A0A1M5XV03), SAMN02745129_3783 (A0A1M5XXN6), ubiJ (SAMN02745129_3784, A0A1M5XY99), SAMN02745129_0207 (A0A1M5ZF52), SAMN02745129_0208 (A0A1M5ZFC9)
